Biosynthesis of various plant secondary metabolites - Robiginitalea rubriflava IMCC43444
KEGG pathway rrv00999
Organism: Robiginitalea rubriflava IMCC43444
The steps and any description are KEGG's general ones. This genome's genes are matched to them by orthology.
Only part of this genome's gene assignments is listed here.
Class: Metabolism > Biosynthesis of other secondary metabolites

Reactions
- L-Methionine => S-Adenosyl-L-methionine. Orthophosphate + Diphosphate + S-Adenosyl-L-methionine <=> ATP + L-Methionine + H2O (R00177, EC 2.5.1.6). Catalysed by S-adenosylmethionine synthetase: metK (ACT6NU_02650).
